# alpha-Linolenic acid metabolism - Legionella geestiana
KEGG pathway lgt00592
Organism: Legionella geestiana (Prokaryotes > Bacteria > other Gammaproteobacteria > Legionella)
Projected from a reference pathway through KEGG orthologs, so not all of it need apply to this organism.
Class: Metabolism > Lipid metabolism

Reactions
3-Oxo-OPC8-CoA => OPC6-CoA. OPC6-CoA + Acetyl-CoA <=> CoA + 3-Oxo-OPC8-CoA (R07891, EC 2.3.1.16). Catalysed by acetyl-CoA acyltransferase: E4T54_01990.
3-Oxo-OPC6-CoA => OPC4-CoA. OPC4-CoA + Acetyl-CoA <=> CoA + 3-Oxo-OPC6-CoA (R07895, EC 2.3.1.16). Catalysed by acetyl-CoA acyltransferase: E4T54_01990.
3-Oxo-OPC4-CoA => (+)-7-Isojasmonic acid CoA. (+)-7-Isojasmonic acid CoA + Acetyl-CoA <=> CoA + 3-Oxo-OPC4-CoA (R07899, EC 2.3.1.16). Catalysed by acetyl-CoA acyltransferase: E4T54_01990.
